ABC transporters - Solanum stenotomum
KEGG pathway sstn02010
Organism: Solanum stenotomum (Eukaryotes > Plants > Eudicots > Nightshade family)
Genes are placed on KEGG's reference pathway by orthology. The organism may not use every step.
Class: Environmental Information Processing > Membrane transport

## Genes
- 125854948: ATP-binding cassette, subfamily A (ABC1), member 3 [K05643]
- 125861004: ATP-binding cassette, subfamily B (MDR/TAP), member 10 [K05657]
- 125844090: ABC transporter B family member 21-like [K05658; EC 7.6.2.2]
- 125846441: ABC transporter B family member 19 [K05658; EC 7.6.2.2]
- 125846533: ABC transporter B family member 15-like [K05658; EC 7.6.2.2]
- 125846809: ABC transporter B family member 9-like [K05658; EC 7.6.2.2]
- 125846810: ABC transporter B family member 9-like isoform X1 [K05658; EC 7.6.2.2]
- 125854624: ABC transporter B family member 6-like [K05658; EC 7.6.2.2]
- 125857674: ABC transporter B family member 19-like [K05658; EC 7.6.2.2]
- 125858119: ABC transporter B family member 9-like [K05658; EC 7.6.2.2]
- 125860323: putative ABC transporter B family member 8 [K05658; EC 7.6.2.2]
- 125860398: putative multidrug resistance protein [K05658; EC 7.6.2.2]
- 125861252: ABC transporter B family member 15-like [K05658; EC 7.6.2.2]
- 125862186: ABC transporter B family member 11-like [K05658; EC 7.6.2.2]
- 125862198: ABC transporter B family member 11-like [K05658; EC 7.6.2.2]
- 125868759: ABC transporter B family member 15-like [K05658; EC 7.6.2.2]
- 125870174: ABC transporter B family member 1 [K05658; EC 7.6.2.2]
- 125872445: ABC transporter B family member 11-like isoform X1 [K05658; EC 7.6.2.2]
- 125878376: ABC transporter B family member 2-like [K05658; EC 7.6.2.2]
- 125870438: ATP-binding cassette, subfamily B (MDR/TAP), member 7 [K05662]
- 125845628: ABC transporter C family member 10-like [K05666]
- 125873220: LOW QUALITY PROTEIN: ABC transporter C family member 10-like [K05666]
- 125858239: ATP-binding cassette, subfamily C (CFTR/MRP), member 10 [K05674]
- 125841266: ABC transporter G family member 14 [K05681]
- 125842020: ABC transporter G family member 14-like [K05681]
- 125842727: ABC transporter G family member STR [K05681]
- 125843966: ABC transporter G family member 15-like [K05681]
- 125843967: ABC transporter G family member 15-like [K05681]
- 125845190: ABC transporter G family member 1-like [K05681]
- 125845927: ABC transporter G family member 25-like [K05681]
- 125849860: ABC transporter G family member 22-like [K05681]
- 125852937: ABC transporter G family member STR2-like [K05681]
- 125853339: ABC transporter G family member 1-like [K05681]
- 125853604: ABC transporter G family member 1 isoform X1 [K05681]
- 125854287: ABC transporter G family member 21 [K05681]
- 125854627: ABC transporter G family member 6-like [K05681]
- 125858604: ABC transporter G family member 11-like [K05681]
- 125859382: ABC transporter G family member 23 [K05681]
- 125860607: ABC transporter G family member 4 [K05681]
- 125867167: ABC transporter G family member 5 [K05681]
- 125867661: ABC transporter G family member 9-like [K05681]
- 125867662: ABC transporter G family member 9-like [K05681]
- 125867730: ABC transporter G family member 1-like [K05681]
- 125868315: ABC transporter G family member 1 [K05681]
- 125869155: ABC transporter G family member 1-like [K05681]
- 125869404: ABC transporter G family member 7 isoform X1 [K05681]
- 125871875: ABC transporter G family member 20-like [K05681]
- 125874539: ABC transporter G family member 1-like [K05681]
- 125874564: ABC transporter G family member 22-like isoform X1 [K05681]
- 125875615: ABC transporter G family member 9-like [K05681]
- 125875839: ABC transporter G family member 10-like [K05681]
- 125876522: ABC transporter G family member 26 isoform X1 [K05681]
- 125876888: ABC transporter G family member 10-like [K05681]
- 125843991: pleiotropic drug resistance protein 2-like isoform X1 [K08711]
- 125852463: LOW QUALITY PROTEIN: pleiotropic drug resistance protein 1-like [K08711]
- 125864745: pleiotropic drug resistance protein 3 [K08711]
- 125854226: ABC transporter D family member 1 [K25819; EC 7.6.2.4]
